Transport, Outer Membrane Porin in Providencia heimbachae P12672 (part 1 of 2)
Subsystem of EMBL GEMs Providencia heimbachae P12672, a genome-scale metabolic model of Providencia heimbachae P12672. It holds 229 reactions and 9 genes.
The model file names no subsystems; reactions are grouped by the subsystem or pathway that their identifiers have in BiGG, VMH, KEGG or MetaCyc, so a group may be only a fragment of its pathway.

1. (R)-Propane-1,2-diol transport via diffusion (extracellular to periplasm)
   (R)-Propane-1,2-diol [extracellular space] <-> (R)-Propane-1,2-diol [periplasm]
   Genes: WP_068442243.1

2. (S)-Propane-1,2-diol transport via diffusion (extracellular to periplasm)
   (S)-Propane-1,2-diol [extracellular space] <-> (S)-Propane-1,2-diol [periplasm]
   Genes: WP_068442243.1

3. 23cAMP transport via diffusion (extracellular to periplasm)
   2',3'-Cyclic AMP [extracellular space] <-> 2',3'-Cyclic AMP [periplasm]
   Genes: WP_068442243.1

4. 23cCMP transport via diffusion (extracellular to periplasm)
   2',3'-Cyclic CMP [extracellular space] <-> 2',3'-Cyclic CMP [periplasm]
   Genes: WP_068442243.1

5. 23cGMP transport via diffusion (extracellular to periplasm)
   2',3'-Cyclic GMP [extracellular space] <-> 2',3'-Cyclic GMP [periplasm]
   Genes: WP_068442243.1

6. 23cUMP transport via diffusion (extracellular to periplasm)
   2',3'-Cyclic UMP [extracellular space] <-> 2',3'-Cyclic UMP [periplasm]
   Genes: WP_068442243.1

7. Dihydroxyphenylacetaldehyde transport via diffusion (extracellular to periplasm)
   3,4-Dihydroxyphenylacetaldehyde [extracellular space] <-> 3,4-Dihydroxyphenylacetaldehyde [periplasm]
   Genes: WP_068442243.1

8. 3AMP transport via diffusion (extracellular to periplasm)
   3'-AMP [extracellular space] <-> 3'-AMP [periplasm]
   Genes: WP_068442243.1

9. 3CMP transport via diffusion (extracellular to periplasm)
   3'-cmp [extracellular space] <-> 3'-cmp [periplasm]
   Genes: WP_068442243.1

10. 3GMP transport via diffusion (extracellular to periplasm)
   3'-GMP [extracellular space] <-> 3'-GMP [periplasm]
   Genes: WP_068442243.1

11. 3 hydroxyphenylacetic acid transport via diffusion extracellular to periplasm
   3 Hydroxyphenylacetic acid [extracellular space] <-> 3 Hydroxyphenylacetic acid [periplasm]
   Genes: WP_068439235.1 or WP_068442243.1 or WP_068444030.1

12. 3-hydroxypropionate transport via diffusion (extracellular to periplasm)
   3-Hydroxypropanoate [extracellular space] <-> 3-Hydroxypropanoate [periplasm]
   Genes: WP_068442243.1

13. LalaDgluMdap (tripeptide) transport via diffusion (extracellular to periplasm)
   L-alanine-D-glutamate-meso-2,6-diaminoheptanedioate [extracellular space] <-> L-alanine-D-glutamate-meso-2,6-diaminoheptanedioate [periplasm]
   Genes: WP_068442243.1

14. 3UMP transport via diffusion (extracellular to periplasm)
   3'-UMP [extracellular space] <-> 3'-UMP [periplasm]
   Genes: WP_068442243.1

15. 4-hydroxyphenylacetaldehyde transport via diffusion (extracellular to periplasm)
   4-Hydroxyphenylacetaldehyde [extracellular space] <-> 4-Hydroxyphenylacetaldehyde [periplasm]
   Genes: WP_068442243.1

16. LalaDgluMdapDala (pentapeptide) transport via diffusion (extracellular to periplasm)
   L-alanine-D-glutamate-meso-2,6-diaminoheptanedioate-D-alanine [extracellular space] <-> L-alanine-D-glutamate-meso-2,6-diaminoheptanedioate-D-alanine [periplasm]
   Genes: WP_068442243.1

17. 5-Dehydro-D-gluconate transport via diffusion (extracellular to periplasm)
   5-Dehydro-D-gluconate [extracellular space] <-> 5-Dehydro-D-gluconate [periplasm]
   Genes: WP_068442243.1

18. 4-aminobutyrate transport via diffusion (extracellular to periplasm)
   4-Aminobutanoate [extracellular space] <-> 4-Aminobutanoate [periplasm]
   Genes: WP_068442243.1

19. Acetaldehyde transport via diffusion (extracellular to periplasm)
   Acetaldehyde [extracellular space] <-> Acetaldehyde [periplasm]
   Genes: WP_068442243.1

20. N-acetyl-D-galactosamine 1-phosphate transport via diffusion (extracellular to periplasm)
   N-Acetyl-D-galactosamine 1-phosphate [extracellular space] <-> N-Acetyl-D-galactosamine 1-phosphate [periplasm]
   Genes: WP_068442243.1

21. N-acetyl-D-glucosamine 1-phosphate transport via diffusion (extracellular to periplasm)
   N-Acetyl-D-glucosamine 1-phosphate [extracellular space] <-> N-Acetyl-D-glucosamine 1-phosphate [periplasm]
   Genes: WP_068442243.1

22. N-Acetyl-D-glucosamine transport via diffusion (extracellular to periplasm)
   N-Acetyl-D-glucosamine [extracellular space] <-> N-Acetyl-D-glucosamine [periplasm]
   Genes: WP_068442243.1

23. N-acetyl-D-mannosamine transport via diffusion (extracellular to periplasm)
   N-Acetyl-D-mannosamine [extracellular space] <-> N-Acetyl-D-mannosamine [periplasm]
   Genes: WP_068442243.1

24. N-acetylmuramate transport via diffusion (extracellular to periplasm)
   N-Acetylmuramate [extracellular space] -> N-Acetylmuramate [periplasm]
   Genes: WP_068442243.1

25. O-Acetyl-L-serine transport via diffusion (extracellular to periplasm)
   O-Acetyl-L-serine [extracellular space] <-> O-Acetyl-L-serine [periplasm]
   Genes: WP_068442243.1

26. Acetate transport via diffusion (extracellular to periplasm)
   Acetate [extracellular space] <-> Acetate [periplasm]
   Genes: WP_068442243.1 or WP_068443956.1

27. Adenine transport via diffusion (extracellular to periplasm)
   Adenine [extracellular space] <-> Adenine [periplasm]
   Genes: WP_068442243.1

28. Agmatine transport via diffusion (extracellular to periplasm)
   Agmatine [extracellular space] <-> Agmatine [periplasm]
   Genes: WP_068442243.1

29. D-alanyl-D-alanine (DalaDala) transport via diffusion (extracellular to periplasm)
   D-Alanyl-D-alanine [extracellular space] <-> D-Alanyl-D-alanine [periplasm]
   Genes: WP_068442243.1

30. L-alanine transport via diffusion (extracellular to periplasm)
   L-Alanine [extracellular space] <-> L-Alanine [periplasm]
   Genes: WP_068442243.1

31. AMP transport via diffusion (extracellular to periplasm)
   AMP [extracellular space] <-> AMP [periplasm]
   Genes: WP_068442243.1

32. GlcNAc-anhMurNAc transport via diffusion (extracellular to periplasm)
   N-Acetyl-D-glucosamine(anhydrous)N-Acetylmuramic acid [extracellular space] <-> N-Acetyl-D-glucosamine(anhydrous)N-Acetylmuramic acid [periplasm]
   Genes: WP_068442243.1

33. L-arabinose transport via diffusion (extracellular to periplasm)
   L-Arabinose [extracellular space] <-> L-Arabinose [periplasm]
   Genes: WP_068442243.1

34. L-arginine transport via diffusion (extracellular to periplasm)
   L-Arginine [extracellular space] <-> L-Arginine [periplasm]
   Genes: WP_068442164.1 or WP_068442243.1

35. L-asparagine transport via diffusion (extracellular to periplasm)
   L-Asparagine [extracellular space] <-> L-Asparagine [periplasm]
   Genes: WP_068442243.1

36. Arsenite transport via diffusion (extracellular to periplasm)
   Arsenite [extracellular space] <-> Arsenite [periplasm]
   Genes: WP_068442243.1

37. L-aspartate transport via diffusion (extracellular to periplasm)
   L-Aspartate [extracellular space] <-> L-Aspartate [periplasm]
   Genes: WP_068442243.1

38. Beta-alanine transport via diffusion (extracellular to periplasm)
   Beta-Alanine [extracellular space] <-> Beta-Alanine [periplasm]
   Genes: WP_068442243.1

39. Butyrate transport via diffusion (extracellular to periplasm)
   Butyrate (n-C4:0) [extracellular space] <-> Butyrate (n-C4:0) [periplasm]
   Genes: WP_068442243.1 or WP_068443956.1

40. Calcium (Ca+2) transport via diffusion (extracellular to periplasm), EC 3.6.3.8
   Calcium [extracellular space] <-> Calcium [periplasm]
   Genes: WP_068442243.1 or WP_068443956.1

41. Cadmium (Cd+2) transport via diffusion (extracellular to periplasm)
   Cadmium [extracellular space] <-> Cadmium [periplasm]
   Genes: WP_068442243.1 or WP_068443956.1

42. L-Cysteinylglycine transport via diffusion (extracellular to periplasm)
   Cys-Gly [extracellular space] <-> Cys-Gly [periplasm]
   Genes: WP_068442243.1

43. Choline transport via diffusion (extracellular to periplasm)
   Choline [extracellular space] <-> Choline [periplasm]
   Genes: WP_068442243.1

44. Chitobiose transport via diffusion (extracellular to periplasm)
   N,N'-diacetylchitobiose [extracellular space] <-> N,N'-diacetylchitobiose [periplasm]
   Genes: WP_068442243.1

45. Citrate transport via diffusion (extracellular to periplasm)
   Citrate [extracellular space] <-> Citrate [periplasm]
   Genes: WP_068442243.1

46. Cellobiose transport transport via diffusion extracellular to periplasm
   Cellobiose [extracellular space] <-> Cellobiose [periplasm]
   Genes: WP_068439235.1 or WP_068442243.1 or WP_068444030.1

47. Cellobiose transport via permease
   Cellobiose [periplasm] -> Cellobiose [cytosol]

48. Chloride (Cl-1) transport via diffusion (extracellular to periplasm)
   Chloride [extracellular space] <-> Chloride [periplasm]
   Genes: WP_068442243.1 or WP_068443956.1

49. CMP transport via diffusion (extracellular to periplasm)
   CMP [extracellular space] <-> CMP [periplasm]
   Genes: WP_068442243.1

50. Chloramphenicol transport via diffusion (extracellular to periplasm)
   Chloramphenicol [extracellular space] <-> Chloramphenicol [periplasm]
   Genes: WP_068442243.1

51. CO2 transport via diffusion (extracellular to periplasm)
   CO2 [extracellular space] <-> CO2 [periplasm]
   Genes: WP_068442243.1 or WP_068443956.1

52. Cobalt (Co+2) transport via diffusion (extracellular to periplasm)
   Co2+ [extracellular space] <-> Co2+ [periplasm]
   Genes: WP_068442243.1 or WP_068443956.1

53. L-carnitine transport via diffusion (extracellular to periplasm)
   L-Carnitine [extracellular space] <-> L-Carnitine [periplasm]
   Genes: WP_068442243.1

54. Cytosine transport via diffusion (extracellular to periplasm)
   Cytosine [extracellular space] <-> Cytosine [periplasm]
   Genes: WP_068442243.1

55. Copper (Cu+2) transport via diffusion (extracellular to periplasm)
   Cu2+ [extracellular space] <-> Cu2+ [periplasm]
   Genes: WP_068442243.1 or WP_068443956.1

56. Copper (Cu+1) transport via diffusion (extracellular to periplasm)
   Cu+ [extracellular space] <-> Cu+ [periplasm]
   Genes: WP_068442243.1 or WP_068443956.1

57. Cyanide transport via diffusion (extracellular to periplasm)
   Hydrogen cyanide [extracellular space] <-> Hydrogen cyanide [periplasm]
   Genes: WP_068442243.1

58. Cyanate transport via diffusion (extracellular to periplasm)
   Cyanate [extracellular space] <-> Cyanate [periplasm]
   Genes: WP_068442243.1

59. D-cysteine transport via diffusion (extracellular to periplasm)
   D-Cysteine [extracellular space] <-> D-Cysteine [periplasm]
   Genes: WP_068442243.1

60. L-cysteine transport via diffusion (extracellular to periplasm)
   L-Cysteine [extracellular space] <-> L-Cysteine [periplasm]
   Genes: WP_068442243.1

61. Cytidine transport via diffusion (extracellular to periplasm)
   Cytidine [extracellular space] <-> Cytidine [periplasm]
   Genes: WP_068442243.1

62. D-Alanine transport via diffusion (extracellular to periplasm)
   D-Alanine [extracellular space] <-> D-Alanine [periplasm]
   Genes: WP_068442243.1

63. DAMP transport via diffusion (extracellular to periplasm)
   DAMP [extracellular space] <-> DAMP [periplasm]
   Genes: WP_068442243.1

64. D-arabinose transport via diffusion (extracellular to periplasm)
   D Arabinose [extracellular space] <-> D Arabinose [periplasm]
   Genes: WP_068439235.1 or WP_068442243.1 or WP_068444030.1

65. Decanoate transport via diffusion (extracellular to periplasm)
   Decanoate (n-C10:0) [extracellular space] <-> Decanoate (n-C10:0) [periplasm]
   Genes: WP_068442243.1

66. DCMP transport via diffusion (extracellular to periplasm)
   DCMP [extracellular space] <-> DCMP [periplasm]
   Genes: WP_068442243.1

67. DGMP transport via diffusion (extracellular to periplasm)
   DGMP [extracellular space] <-> DGMP [periplasm]
   Genes: WP_068442243.1

68. Deoxyguanosine transport via diffusion (extracellular to periplasm)
   Deoxyguanosine [extracellular space] <-> Deoxyguanosine [periplasm]
   Genes: WP_068442243.1

69. Dihydroxyacetone transport via diffusion (extracellular to periplasm)
   Dihydroxyacetone [extracellular space] <-> Dihydroxyacetone [periplasm]
   Genes: WP_068442243.1

70. DIMP transport via diffusion (extracellular to periplasm)
   DIMP [extracellular space] <-> DIMP [periplasm]
   Genes: WP_068442243.1

71. Deoxyinosine transport via diffusion (extracellular to periplasm)
   Deoxyinosine [extracellular space] <-> Deoxyinosine [periplasm]
   Genes: WP_068442243.1

72. Dimethyl sulfoxide transport via diffusion (extracellular to periplasm)
   Dimethyl sulfoxide [extracellular space] <-> Dimethyl sulfoxide [periplasm]
   Genes: WP_068442243.1

73. Dimethyl sulfide transport via diffusion (extracellular to periplasm)
   Dimethyl sulfide [extracellular space] <-> Dimethyl sulfide [periplasm]
   Genes: WP_068442243.1

74. Dopamine transport via diffusion (extracellular to periplasm)
   Dopamine [extracellular space] <-> Dopamine [periplasm]
   Genes: WP_068442243.1

75. Doxorubicin transport via diffusion (extracellular to periplasm)
   Doxorubicin [extracellular space] <-> Doxorubicin [periplasm]
   Genes: WP_068442243.1

76. Deoxyribose transport via diffusion extracellular to periplasm
   Deoxyribose [extracellular space] <-> Deoxyribose [periplasm]
   Genes: WP_068439235.1 or WP_068442243.1

77. D-serine transport via diffusion (extracellular to periplasm)
   D-Serine [extracellular space] <-> D-Serine [periplasm]
   Genes: WP_068442243.1

78. DTMP transport via diffusion (extracellular to periplasm)
   DTMP [extracellular space] <-> DTMP [periplasm]
   Genes: WP_068442243.1

79. DUMP transport via diffusion (extracellular to periplasm)
   DUMP [extracellular space] <-> DUMP [periplasm]
   Genes: WP_068442243.1

80. Ethanolamine transport via diffusion (extracellular)
   Ethanolamine [extracellular space] <-> Ethanolamine [periplasm]
   Genes: WP_068442243.1

81. Ethanol transport via diffusion (extracellular to periplasm)
   Ethanol [extracellular space] <-> Ethanol [periplasm]
   Genes: WP_068442243.1 or WP_068443956.1

82. Formaldehyde transport via diffusion (extracellular to periplasm)
   Formaldehyde [extracellular space] <-> Formaldehyde [periplasm]
   Genes: WP_068442243.1

83. Iron (II) transport via diffusion (extracellular to periplasm)
   Fe2+ [extracellular space] <-> Fe2+ [periplasm]
   Genes: WP_068442243.1 or WP_068443956.1

84. Iron (III) transport via diffusion (extracellular to periplasm)
   Fe3+ [extracellular space] <-> Fe3+ [periplasm]
   Genes: WP_068442243.1 or WP_068443956.1

85. Formate transport via diffusion (extracellular to periplasm)
   Formate [extracellular space] <-> Formate [periplasm]
   Genes: WP_068442243.1 or WP_068443956.1

86. D-fructose transport via diffusion (extracellular to periplasm)
   D-Fructose [extracellular space] <-> D-Fructose [periplasm]
   Genes: WP_068442243.1

87. D-fructuronate transport via diffusion (extracellular)
   D-Fructuronate [extracellular space] <-> D-Fructuronate [periplasm]
   Genes: WP_068442243.1

88. Fumarate transport via diffusion (extracellular to periplasm)
   Fumarate [extracellular space] <-> Fumarate [periplasm]
   Genes: WP_068442243.1

89. Fusidic acid transport via diffusion (extracellular to periplasm)
   Fusidic acid [extracellular space] <-> Fusidic acid [periplasm]
   Genes: WP_068442243.1

90. D-glucose 1-phosphate transport via diffusion
   D-Glucose 1-phosphate [extracellular space] <-> D-Glucose 1-phosphate [periplasm]
   Genes: WP_068442243.1

91. Glycero-3-phosphocholine transport via diffusion (extracellular to periplasm)
   Sn-Glycero-3-phosphocholine [extracellular space] <-> Sn-Glycero-3-phosphocholine [periplasm]
   Genes: WP_068442243.1

92. Glycero-3-phosphoethanolamine transport via diffusion (extracellular to periplasm)
   Sn-Glycero-3-phosphoethanolamine [extracellular space] <-> Sn-Glycero-3-phosphoethanolamine [periplasm]
   Genes: WP_068442243.1

93. Glycerophoglycerol transport via diffusion (extracellular to periplasm)
   Glycerophosphoglycerol [extracellular space] <-> Glycerophosphoglycerol [periplasm]
   Genes: WP_068442243.1

94. Glycero-3-phospho-1-inositol transport via diffusion (extracellular to periplasm)
   Sn-Glycero-3-phospho-1-inositol [extracellular space] <-> Sn-Glycero-3-phospho-1-inositol [periplasm]
   Genes: WP_068442243.1

95. Glycerophosphserine transport via diffusion (extracellular to periplasm)
   Glycerophosphoserine [extracellular space] <-> Glycerophosphoserine [periplasm]
   Genes: WP_068442243.1

96. D-galactose 1-phosphate transport via diffusion (extracellular to periplasm)
   Alpha-D-Galactose 1-phosphate [extracellular space] <-> Alpha-D-Galactose 1-phosphate [periplasm]
   Genes: WP_068442243.1

97. Beta D-galactose transport via diffusion (extracellular to periplasm)
   Beta D-Galactose [extracellular space] <-> Beta D-Galactose [periplasm]
   Genes: WP_068442243.1

98. L-galactonate transport via diffusion (extracellular to periplasm)
   L-Galactonate [extracellular space] <-> L-Galactonate [periplasm]
   Genes: WP_068442243.1

99. D-galactose transport via diffusion (extracellular to periplasm)
   D-Galactose [extracellular space] <-> D-Galactose [periplasm]
   Genes: WP_068442243.1

100. Galactitol transport via diffusion (extracellular to periplasm)
   Galactitol [extracellular space] <-> Galactitol [periplasm]
   Genes: WP_068442243.1

101. D-galacturonate transport via diffusion (extracellular to periplasm)
   D-Galacturonate [extracellular space] <-> D-Galacturonate [periplasm]
   Genes: WP_068442243.1 or WP_068443956.1

102. D-glucosamine transport via diffusion (extracellular to periplasm)
   D-Glucosamine [extracellular space] <-> D-Glucosamine [periplasm]
   Genes: WP_068442243.1

103. Gamma-butyrobetaine transport via diffusion (extracellular to periplasm)
   Gamma-butyrobetaine [extracellular space] <-> Gamma-butyrobetaine [periplasm]
   Genes: WP_068442243.1

104. GDP transport via diffusion (extracellular to periplasm)
   GDP [extracellular space] <-> GDP [periplasm]
   Genes: WP_068442243.1

105. D-gluconate transport via diffusion (extracellular to periplasm)
   D-Gluconate [extracellular space] <-> D-Gluconate [periplasm]
   Genes: WP_068442243.1

106. Glucose transport via diffusion (extracellular to periplasm)
   D-Glucose [extracellular space] <-> D-Glucose [periplasm]
   Genes: WP_068442243.1 or WP_068445913.1

107. D-glucuronate 1-phosphate transport via diffusion (extracellular to periplasm)
   D-Glucuronate 1-phosphate [extracellular space] <-> D-Glucuronate 1-phosphate [periplasm]
   Genes: WP_068442243.1

108. D-glucuronat transport via diffusion (extracellular to periplasm)
   D-Glucuronate [extracellular space] <-> D-Glucuronate [periplasm]
   Genes: WP_068442243.1 or WP_068443956.1

109. L-glutamine transport via diffusion (extracellular to periplasm)
   L-Glutamine [extracellular space] <-> L-Glutamine [periplasm]
   Genes: WP_068442243.1

110. L-glutamate transport via diffusion (extracellular to periplasm)
   L-Glutamate [extracellular space] <-> L-Glutamate [periplasm]
   Genes: WP_068442243.1

111. Glyceraldehyde transport via diffusion (extracellular to periplasm)
   D-Glyceraldehyde [extracellular space] <-> D-Glyceraldehyde [periplasm]
   Genes: WP_068442243.1

112. Glycine betaine transport via diffusion (extracellular to periplasm)
   Glycine betaine [extracellular space] <-> Glycine betaine [periplasm]
   Genes: WP_068442243.1

113. Glycerol-2-phosphate transport via diffusion (extracellular to periplasm)
   Glycerol 2-phosphate [extracellular space] <-> Glycerol 2-phosphate [periplasm]
   Genes: WP_068442243.1